Phenylacetate degradation in Allopseudospirillum japonicum

Class: Aromatic compound metabolism. Proteins placed by automatic annotation (unreviewed entries).

Member: phenylacetate--CoA ligase (EC 6.2.1.30). Genes: SAMN05421831_10816 (A0A1H6T2I6)
  2-phenylacetate + ATP + CoA = phenylacetyl-CoA + AMP + diphosphate [RHEA:20956]
